Organism: Mus musculus (translated from human by orthology)

Regulation collected from pathway and interaction resources:
[this gene product] ([this gene product]) inhibits [this gene product] [HINT, PhosphoSite, SIGNOR, iPTMnet, phosphoELM; PMID 37068230, 12171600, 14709557, 11500364, 22329831, 24732796, 25012662, 25670349, 27956550, 29800565, 22669845]
Calm1 (Calmodulin-1) activates [this gene product] [CA1, Cui2007, HINT, SIGNOR, Wang; PMID 3693353, 3906654, 27499441, 35857468, 37068230, 37172726, 11015200]
Rps6kb1 (Ribosomal protein S6 kinase beta-1) inhibits [this gene product] [CA1, Cui2007, HPRD, HPRD-phos, Kinexus, NCI-PID, PhosphoNetworks, PhosphoPoint, PhosphoSite, REACH, Reactome, SIGNOR, Sparser, Wang, dbPTM, iPTMnet, phosphoELM; PMID 11500364, 11171059, 14709557, 15024086, 18583310, 21203441, 23102376]
Cdk1 (Cyclin-dependent kinase 1) inhibits [this gene product] [ELM, PhosphoSite, REACH, SIGNOR, SPIKE, Sparser, dbPTM, iPTMnet; PMID 18337751, 11500363, 12171600, 14709557, 20012461]
Prkaa1 (5'-AMP-activated protein kinase catalytic subunit alpha-1) activates (majority of sources) or inhibits [this gene product] [HPRD, HPRD-phos, PhosphoPoint, PhosphoSite, SIGNOR, iPTMnet, phosphoELM; PMID 11171059, 11500364, 14709557, 15024086, 22669845]
Rps6ka3 (Ribosomal protein S6 kinase alpha-3) acts on [this gene product] [Kinexus, NetworKIN, PhosphoPoint, PhosphoSite; PMID 11171059, 11500364, 14709557, 15024086, 17570479]
Mapk13 (Mitogen-activated protein kinase 13) inhibits (majority of sources) or activates [this gene product] [Cui2007, HPRD, HPRD-phos, Kinexus, NCI-PID, PhosphoNetworks, PhosphoPoint, PhosphoSite, REACH, SIGNOR, Wang, dbPTM, iPTMnet, phosphoELM; PMID 12171600, 11500363, 14709557, 18337751]
Prkaa2 (5'-AMP-activated protein kinase catalytic subunit alpha-2) activates (majority of sources) or inhibits [this gene product] [HINT, HPRD, HPRD-phos, PhosphoPoint, PhosphoSite, SIGNOR, dbPTM, iPTMnet, phosphoELM; PMID 11171059, 11500364, 14709557, 15024086]
Prkaca (cAMP-dependent protein kinase catalytic subunit alpha) activates [this gene product] [HPRD, HPRD-phos, KEGG, Kinexus, PhosphoPoint, PhosphoSite, SIGNOR, iPTMnet; PMID 11171059, 11500364, 14709557, 15024086]
Rps6ka1 inhibits [this gene product] [CA1, Cui2007, HPRD, HPRD-phos, Kinexus, PhosphoPoint, PhosphoSite, SIGNOR, SPIKE, Wang, dbPTM, iPTMnet; PMID 11500364, 11171059, 14709557, 15024086]
Rps6ka2 (Ribosomal protein S6 kinase alpha-2) activates [this gene product] [Cui2007, PhosphoPoint, PhosphoSite, Wang; PMID 11171059, 11500364, 14709557, 15024086]
Rps6kb2 (Ribosomal protein S6 kinase beta-2) acts on [this gene product] [HPRD, PhosphoPoint, PhosphoSite, SPIKE, iPTMnet; PMID 11500364, 11171059, 14709557, 15024086]
Trpm7 (Transient receptor potential cation channel subfamily M member 7) activates [this gene product] [HPRD, PhosphoSite, REACH, SIGNOR, dbPTM, iPTMnet, phosphoELM; PMID 21112387, 22216903, 23182879, 32054489]
Mapk14 (Mitogen-activated protein kinase 14) inhibits [this gene product] [HPRD, NetworKIN, PhosphoPoint, PhosphoSite, SIGNOR, iPTMnet, phosphoELM; PMID 12171600, 14709557, 17570479]
Mapk11 (Mitogen-activated protein kinase 11) acts on [this gene product] [HPRD, PhosphoPoint, PhosphoSite, iPTMnet, phosphoELM; PMID 12171600, 14709557]
Mapk12 (Mitogen-activated protein kinase 12) acts on [this gene product] [HPRD, PhosphoPoint, PhosphoSite, SIGNOR, iPTMnet, phosphoELM; PMID 12171600, 14709557]
Mapk8 acts on [this gene product] [HPRD, PhosphoPoint, PhosphoSite, iPTMnet, phosphoELM; PMID 12171600, 14709557]
Mapk9 (Mitogen-activated protein kinase 9) acts on [this gene product] [HPRD, PhosphoPoint, PhosphoSite, iPTMnet, phosphoELM; PMID 12171600, 14709557]
Mapkapk2 (MAP kinase-activated protein kinase 2) acts on [this gene product] [HPRD, Kinexus, PhosphoPoint, PhosphoSite, SIGNOR, iPTMnet, phosphoELM; PMID 12171600, 14709557]
Mapkapk3 (MAP kinase-activated protein kinase 3) acts on [this gene product] [HPRD, Kinexus, PhosphoPoint, PhosphoSite, SIGNOR, iPTMnet, phosphoELM; PMID 12171600, 14709557]
Fbxw11 (F-box/WD repeat-containing protein 11) inhibits [this gene product] [SIGNOR; PMID 22669845]
Gm42878 acts on [this gene product] [HPRD, PhosphoPoint, PhosphoSite, SIGNOR, iPTMnet, phosphoELM; PMID 12171600]
Mapkapk5 (MAP kinase-activated protein kinase 5) acts on [this gene product] [HPRD, PhosphoPoint, PhosphoSite, SIGNOR, iPTMnet, phosphoELM; PMID 12171600]
Prkab1 (5'-AMP-activated protein kinase subunit beta-1) acts on [this gene product] [dbPTM; PMID 14709557]
Prkag2 (5'-AMP-activated protein kinase subunit gamma-2) activates [this gene product] [KEGG, SIGNOR; PMID 22669845]
Signalling regulators without a cited paper, each acts on [this gene product]: Mtor [HPRD, PhosphoSite, iPTMnet, phosphoELM]
Signalling regulators without a cited paper, each activates [this gene product]: Prkca [KEGG]
Ar (Androgen receptor) regulates transcription of [this gene product] [HTRIdb; PMID 20610535]
Phosphorylation at Ser70 by Deptor [SIGNOR; PMID 35513296]; Mlst8 [SIGNOR; PMID 35513296]; Rptor [SIGNOR; PMID 35513296]; Akt1s1 [SIGNOR; PMID 35513296]; Mtor [SIGNOR; PMID 35513296]
Phosphorylation at Thr71 by Deptor [HPRD, PhosphoSite, SIGNOR, phosphoELM; PMID 35513296]; Mlst8 [HPRD, PhosphoSite, SIGNOR, phosphoELM; PMID 35513296]; Rptor [HPRD, PhosphoSite, SIGNOR, phosphoELM; PMID 35513296]; Akt1s1 [HPRD, PhosphoSite, SIGNOR, phosphoELM; PMID 35513296]; Mtor [HPRD, PhosphoSite, SIGNOR, phosphoELM; PMID 35513296]
Phosphorylation at Ser73 by Deptor [HPRD, PhosphoSite, SIGNOR, phosphoELM; PMID 35513296]; Mlst8 [HPRD, PhosphoSite, SIGNOR, phosphoELM; PMID 35513296]; Rptor [HPRD, PhosphoSite, SIGNOR, phosphoELM; PMID 35513296]; Akt1s1 [HPRD, PhosphoSite, SIGNOR, phosphoELM; PMID 35513296]; Mtor [HPRD, PhosphoSite, SIGNOR, phosphoELM; PMID 35513296]
Phosphorylation at Ser77 by Prkaa2 [HPRD, KEA, PhosphoSite, SIGNOR, phosphoELM; PMID 14709557, 15024086]; Prkaa1 [HPRD, KEA, PhosphoSite, SIGNOR, phosphoELM; PMID 14709557, 15024086]; Trpm7 [HPRD, PhosphoSite, REACH, SIGNOR, dbPTM, phosphoELM; PMID 21112387]; [this gene product] [PhosphoSite, RLIMS-P; PMID 22216903]; Prkaca [KEA; PMID 14709557]
Phosphorylation at Thr347 by [this gene product] [HPRD, PhosphoSite, RLIMS-P, phosphoELM; PMID 22115317, 22216903, 22329831, 25670349, 26806303]
Phosphorylation at Thr352 by [this gene product] [PhosphoSite, RLIMS-P; PMID 22216903]
Phosphorylation at Ser358 by Mapk13 [HPRD, KEA, NCI-PID, PhosphoSite, REACH, SIGNOR, dbPTM, phosphoELM; PMID 11500363, 12171600, 14709557, 18337751]; Cdk1 [PhosphoSite, REACH, SIGNOR, Sparser, dbPTM; PMID 18337751, 20012461, 11500363]; Mapk3 [PhosphoSite]
Phosphorylation at Ser365 by Rps6ka1 [HPRD, KEA, NCI-PID, PhosphoSite, REACH, Reactome, SIGNOR, Sparser, dbPTM; PMID 11171059, 11500364, 14709557, 15024086, 18583310, 21203441, 23102376]; Rps6kb1 [HPRD, KEA, NCI-PID, PhosphoSite, REACH, Reactome, SIGNOR, Sparser, dbPTM; PMID 11171059, 11500364, 14709557, 15024086, 18583310, 21203441, 23102376]; Rps6ka3 [KEA; PMID 11171059, 11500364, 14709557, 15024086, 17570479]; Prkaa2 [HPRD, KEA, SIGNOR; PMID 11171059, 11500364, 14709557, 15024086]; Prkaca [HPRD, KEA, SIGNOR; PMID 11171059, 11500364, 14709557, 15024086]; Prkaa1 [HPRD, KEA, SIGNOR; PMID 11171059, 11500364, 14709557, 15024086]; Rps6kb2 [KEA, PhosphoSite; PMID 11171059, 11500364, 14709557, 15024086]; Rps6ka2 [KEA; PMID 11171059, 11500364, 14709557, 15024086]; [this gene product] [PhosphoSite, RLIMS-P; PMID 22216903]; Rps6ka1 [SIGNOR; PMID 11500364]
Phosphorylation at Ser376 by Mapkapk2 [SIGNOR; PMID 12171600]; Mapkapk3 [SIGNOR; PMID 12171600]; Mapkapk5 [SIGNOR; PMID 12171600]; Gm42878 [SIGNOR; PMID 12171600]
Phosphorylation at Ser379 by Mapkapk2 [HPRD, KEA, PhosphoSite, SIGNOR, phosphoELM; PMID 12171600, 14709557]; Mapkapk3 [HPRD, KEA, PhosphoSite, SIGNOR, phosphoELM; PMID 12171600, 14709557]; Mapkapk5 [HPRD, KEA, PhosphoSite, SIGNOR, phosphoELM; PMID 12171600]; Gm42878 [HPRD, KEA, PhosphoSite, SIGNOR, phosphoELM; PMID 12171600]
Phosphorylation at Ser391 by Gsk3a [PhosphoSite]
Phosphorylation at Ser395 by Mapk13 [HPRD, KEA, PhosphoNetworks, PhosphoSite, SIGNOR, phosphoELM; PMID 12171600, 14709557, 11500363]; [this gene product] [HPRD, KEA, PhosphoSite, phosphoELM; PMID 12171600, 14709557]; Mapk14 [HPRD, KEA, PhosphoSite, SIGNOR, phosphoELM; PMID 12171600, 14709557]; Mapk12 [HPRD, KEA, PhosphoSite, SIGNOR, phosphoELM; PMID 12171600, 14709557]; Mapk11 [HPRD, KEA, PhosphoSite, phosphoELM; PMID 12171600, 14709557]; Mapk8 [HPRD, KEA, PhosphoSite, phosphoELM; PMID 12171600, 14709557]; Mapk9 [HPRD, KEA, PhosphoSite, phosphoELM; PMID 12171600, 14709557]
Phosphorylation at Ser397 by Prkab1 [HPRD, KEA, PhosphoSite, SIGNOR, dbPTM, phosphoELM; PMID 14709557, 15024086, 22669845]; Prkaa2 [HPRD, KEA, PhosphoSite, SIGNOR, dbPTM, phosphoELM; PMID 14709557, 15024086, 22669845]; Prkaa1 [HPRD, KEA, PhosphoSite, SIGNOR, phosphoELM; PMID 14709557, 15024086, 22669845]; Prkaca [KEA; PMID 14709557]; Prkag2 [SIGNOR; PMID 22669845]; Prkag1 [SIGNOR; PMID 22669845]; Prkag3 [SIGNOR; PMID 22669845]; Prkab2 [SIGNOR; PMID 22669845]
Phosphorylation at Ser444 by [this gene product] [HPRD, PhosphoSite, RLIMS-P, SIGNOR, phosphoELM; PMID 22216903, 22669845]
Phosphorylation at Ser473 by [this gene product] [HPRD, PhosphoSite, phosphoELM]
Phosphorylation at Ser499 by [this gene product] [HPRD, PhosphoSite, RLIMS-P; PMID 27956550]; Prkaca [HPRD, KEA, PhosphoSite, SIGNOR; PMID 11171059]

Target: Eef2k
Identifier: O08796
Protein name: Eukaryotic elongation factor 2 kinase